A KEGG organism pathway
Organism: Sporosarcina jeotgali (Prokaryotes > Bacteria > Bacilli > Sporosarcina)
Genes are placed on KEGG's reference pathway by orthology. The organism may not use every step.
Only part of this genome's gene assignments is listed here.

Interactions and regulation (reference wiring, genes placed by orthology)
* Key: -> activation, -| inhibition, => induced expression, =| repressed expression, --- binding, -+- dissociation, ..> indirect effect, -/- lost interaction, ... state change.
* beta-Lactam antibiotics -| PGH26_09870 [pbp1b]; PGH26_04055 [acrB]/PGH26_15815 [acrB]
* beta-Lactam antibiotics -> PGH26_07145 [oppD] (indirect effect)
* PGH26_07145 [oppD] -> nagZ (indirect effect)

Genes
* nagZ (PGH26_12475): beta-N-acetylhexosaminidase [K01207; EC 3.2.1.52]
* PGH26_09870: transglycosylase domain-containing protein [K03693]
* PGH26_07145: ABC transporter ATP-binding protein [K15583]
* PGH26_04055: efflux RND transporter permease subunit [K18138]
* PGH26_15815: efflux RND transporter permease subunit [K18138]

Name of this pathway: beta-Lactam resistance - Sporosarcina jeotgali
KEGG pathway sjt01501
Class: Human Diseases > Drug resistance: antimicrobial

The beta-lactam antibiotics are the most widely used group of antibiotics, which exert their effect by interfering with the structural crosslinking of peptidoglycans in bacterial cell walls. Over the past decades, a rapid increase in the number of beta-lactam-resistant clinical isolates is observed. Bacterial resistance to beta-lactam antibiotics can be achieved by any of the following strategies: producing inactivating enzymes called beta-lactamases, altering the beta-lactam targets of penicillin-binding proteins (PBPs), reducing transport of beta-lactams into the periplasmic space via changes in porins, and using the mechanisms for exclusion of beta-lactams by way of efflux pumps. Resistance may result from intrinsic properties of organisms, through gene mutations, and through plasmid- and transposon-specified genes.
